Organism: Vibrio agarilyticus. Proteins placed by automatic annotation (unreviewed entries).

Sub-pathway: (4-hydroxyphenyl)pyruvate from prephenate (NAD(+) route)
Step 1 of 1: prephenate dehydrogenase (EC 1.3.1.12); chorismate mutase (EC 5.4.99.5). Genes: tyrA (HGP28_04865, A0A7X8TPG5)
  prephenate + NAD(+) = 3-(4-hydroxyphenyl)pyruvate + CO2 + NADH [RHEA:13869]
  chorismate = prephenate [RHEA:13897]

Pathway: L-tyrosine biosynthesis (amino-acid biosynthesis) in Vibrio agarilyticus.
